EMBL GEMs Paracoccus sanguinis DSM 29303: TCA cycle
Organism: Paracoccus sanguinis DSM 29303
3 reactions and 4 genes.
The model file names no subsystems; reactions are grouped by the subsystem or pathway that their identifiers have in BiGG, VMH, KEGG or MetaCyc, so a group may be only a fragment of its pathway.

1. Pyruvate carboxylase, EC 6.4.1.1
   ATP + Bicarbonate + Pyruvate → ADP + H+ + Oxaloacetate + Phosphate  (cytosol)
   Genes: WP_036734264.1

2. Pyruvate dehydrogenase (dihydrolipoamide dehydrogenase) reversible, EC 1.8.1.4
   Nicotinamide adenine dinucleotide + Dihydrolipoamide → H+ + Nicotinamide adenine dinucleotide - reduced + Lipoamide  (cytosol)
   Genes: WP_036732118.1 or WP_036733753.1

3. Oxoglutarate dehydrogenase (lipoamide), EC 1.2.4.2
   2-Oxoglutarate + H+ + Lipoamide ⇌ CO2 + S Succinyldihydrolipoamide  (cytosol)
   Genes: WP_036732133.1

Genes: WP_036732133.1, WP_036734264.1, WP_036732118.1, WP_036733753.1